Glyoxylate cycle in Acidiluteibacter ferrifornacis

Class: Carbohydrate metabolism. Proteins placed by automatic annotation (unreviewed entries).

Sub-pathway: (S)-malate from isocitrate
Step 2 of 2: malate synthase (EC 2.3.3.9). Genes: aceB (GQN54_05740, A0A6N9NIE8)
  glyoxylate + acetyl-CoA + H2O = (S)-malate + CoA + H(+) [RHEA:18181]
